Valine, leucine and isoleucine degradation in unclassified Bacteroides (metagenomic species pangenome msp_0235)
Subsystem of Gut microbiome atlas model msp_0235, a genome-scale metabolic model of unclassified Bacteroides (metagenomic species pangenome msp_0235). It holds 15 reactions.
The model file names no subsystems; reactions are grouped by the subsystem or pathway that their identifiers have in BiGG, VMH, KEGG or MetaCyc, so a group may be only a fragment of its pathway.

reaction | equation | compartment | EC | gene rule | PMID
(R)-2-Methyl-3-oxopropanoyl-CoA CoA-carbonylmutase | L-methylmalonyl-CoA <-> Succinyl-CoA | cytosol | 5.4.99.2 | - | -
L-Leucine:2-oxoglutarate aminotransferase | 2-Oxoglutarate + L-Leucine <-> L-Glutamate + 4MOP | cytosol | 2.6.1.42, 2.6.1.6, 2.6.1.67 | - | -
L-Valine:2-oxoglutarate aminotransferase | 2-Oxoglutarate + L-Valine <-> L-Glutamate + 3-Methyl-2-oxobutanoate | cytosol | 2.6.1.42, 2.6.1.6 | - | -
L-Isoleucine:2-oxoglutarate aminotransferase | 2-Oxoglutarate + L-Isoleucine <-> L-Glutamate + 3MOP | cytosol | 2.6.1.42 | - | -
rxn07434 | TPP + H+ + 3MOP -> CO2 + 2-Methyl-1-hydroxybutyl-TPP | cytosol | 1.2.4.4 | - | -
rxn07435 | Lipoamide + 2-Methyl-1-hydroxybutyl-TPP -> TPP + S-(2-Methylbutanoyl)-dihydrolipoamide-E | cytosol | 1.2.4.4 | - | -
rxn07430 | TPP + H+ + 3-Methyl-2-oxobutanoate -> CO2 + 2-Methyl-1-hydroxypropyl-TPP | cytosol | 1.2.4.4 | - | -
rxn07431 | Lipoamide + 2-Methyl-1-hydroxypropyl-TPP -> TPP + S-(2-Methylpropionyl)-dihydrolipoamide | cytosol | 1.2.4.4 | - | -
rxn07432 | TPP + H+ + 4MOP -> CO2 + 3-Methyl-1-hydroxybutyl-TPP | cytosol | 1.2.4.4 | - | -
rxn07433 | Lipoamide + 3-Methyl-1-hydroxybutyl-TPP -> TPP + S-(3-Methylbutanoyl)-dihydrolipoamide-E | cytosol | 1.2.4.4 | - | -
Propanoyl-CoA:carbon-dioxide ligase (ADP-forming) | ATP + Propionyl-CoA + H2CO3 -> ADP + Phosphate + H+ + D-methylmalonyl-CoA | cytosol | 6.4.1.3 | - | -
(R)-2-Methyl-3-oxopropanoyl-CoA 2-epimerase | L-methylmalonyl-CoA <-> D-methylmalonyl-CoA | cytosol | 5.1.99.1 | - | -
(S)-Methylmalonate semialdehyde:NAD+ oxidoreductase | H2O + NAD + 3-Oxo-2-methylpropanoate -> NADH + 2 H+ + Methylmalonate | cytosol | 1.2.1.3 | - | -
3-Methylbutanoyl-CoA:(acceptor) 2,3-oxidoreductase | FADH2 + Dimethylacryloyl-CoA -> FAD + Isovaleryl-CoA | cytosol | 1.3.99.3, 1.3.99.10 | - | -
3-Methylcrotonoyl-CoA:carbon-dioxide ligase (ADP-forming) | ATP + H2CO3 + Dimethylacryloyl-CoA <-> ADP + Phosphate + H+ + 3-Methylglutaconyl-CoA | cytosol | 6.4.1.4 | - | -